Steroid degradation - Halobacterium litoreum
KEGG pathway hlu00984
Organism: Halobacterium litoreum (Prokaryotes > Archaea > Methanobacteriota > Halobacterium)
Genes are placed on KEGG's reference pathway by orthology. The organism may not use every step.
Class: Metabolism > Xenobiotics biodegradation and metabolism

[Reactions]
  3-Hydroxy-9,10-secoandrosta-1,3,5(10)-triene-9,17-dione => 3,4-Dihydroxy-9,10-secoandrosta-1,3,5(10)-triene-9,17-dione. 3-Hydroxy-9,10-secoandrosta-1,3,5(10)-triene-9,17-dione + Reduced FMN + Oxygen <=> 3,4-Dihydroxy-9,10-secoandrosta-1,3,5(10)-triene-9,17-dione + FMN + H2O (R09819, EC 1.14.14.12). Catalysed by 3-hydroxy-9,10-secoandrosta-1,3,5(10)-triene-9,17-dione monooxygenase reductase component: LT972_06490.
  3-[(3aS,4S,5R,7aS)-5-Hydroxy-7a-methyl-1-oxooctahydro-1H-inden-4-yl]-3-oxopropanoyl-CoA => Acetyl-CoA + (3aS,4S,5R,7aS)-5-Hydroxy-7a-methyl-1-oxooctahydro-1H-indene-4-carboxyl-CoA. 3-[(3aS,4S,5R,7aS)-5-Hydroxy-7a-methyl-1-oxooctahydro-1H-inden-4-yl]-3-oxopropanoyl-CoA + CoA <=> (3aS,4S,5R,7aS)-5-Hydroxy-7a-methyl-1-oxooctahydro-1H-indene-4-carboxyl-CoA + Acetyl-CoA (R13479, EC 2.3.1.16). Catalysed by acetyl-CoA acyltransferase: LT972_01155.
  9-Carboxy-6-methyl-3,7-dioxononanoyl-CoA => Acetyl-CoA + 7-Carboxy-4-methyl-5-oxoheptanoyl-CoA. 9-Carboxy-6-methyl-3,7-dioxononanoyl-CoA + CoA <=> 7-Carboxy-4-methyl-5-oxoheptanoyl-CoA + Acetyl-CoA (R13483, EC 2.3.1.16). Catalysed by acetyl-CoA acyltransferase: LT972_01155.
  3,24-Dioxocholest-4-en-26-oyl-CoA => Propanoyl-CoA + 3-Oxochol-4-en-24-oyl-CoA. 3,24-Dioxocholest-4-en-26-oyl-CoA + CoA <=> 3-Oxochol-4-en-24-oyl-CoA + Propanoyl-CoA (R13467, EC 2.3.1.16). Catalysed by acetyl-CoA acyltransferase: LT972_01155.
  3,22-Dioxochol-4-en-24-oyl-CoA => Acetyl-CoA + 3-Oxopregnene-20-carboxyl-CoA. 3,22-Dioxochol-4-en-24-oyl-CoA + CoA <=> 3-Oxopregnene-20-carboxyl-CoA + Acetyl-CoA (R13471, EC 2.3.1.16). Catalysed by acetyl-CoA acyltransferase: LT972_01155.
